A KEGG organism pathway
Organism: Antarcticibacterium flavum (Prokaryotes > Bacteria > Bacteroidota > Antarcticibacterium)
The steps and any description are KEGG's general ones. This genome's genes are matched to them by orthology.

Genes
  FHG64_04570: hypothetical protein [K01190; EC 3.2.1.23]
  FHG64_05335: glycoside hydrolase family 2 [K01190; EC 3.2.1.23]
  FHG64_09640: hypothetical protein [K12373; EC 3.2.1.52]
  FHG64_11850: N(4)-(beta-N-acetylglucosaminyl)-L-asparaginase [K01444; EC 3.5.1.26]
  FHG64_17810: glucosylceramidase [K01201; EC 3.2.1.45]

This pathway is Other glycan degradation - Antarcticibacterium flavum.
KEGG pathway afla00511
Class: Metabolism > Glycan biosynthesis and metabolism
